Alpha-ribazole biosynthesis in Acidocella aminolytica 101 = DSM 11237

Class: Nucleoside biosynthesis. Proteins placed by automatic annotation (unreviewed entries).

Sub-pathway: alpha-ribazole from 5,6-dimethylbenzimidazole
Step 1 of 2: nicotinate-nucleotide--dimethylbenzimidazole phosphoribosyltransferase (EC 2.4.2.21). Genes: cobT (Aam_025_020, A0A0D6PDA1)
  5,6-dimethylbenzimidazole + nicotinate beta-D-ribonucleotide = alpha-ribazole 5'-phosphate + nicotinate + H(+) [RHEA:11196]
